A KEGG organism pathway
Organism: Streptomyces tendae (Prokaryotes > Bacteria > Actinomycetota > Streptomyces)
The steps and any description are KEGG's general ones. This genome's genes are matched to them by orthology.
Only part of this genome's gene assignments is listed here.

[Reactions]
* Anthraniloyl-CoA => 2-Methylquinolin-4-ol. Anthraniloyl-CoA + 2 Malonyl-CoA <=> 2-Methylquinolin-4-ol + 3 CO2 + 3 CoA (R12049, EC 2.3.1.-). Catalysed by acyl carrier protein: F3L20_25485.

Name of this pathway: Biosynthesis of various antibiotics - Streptomyces tendae
KEGG pathway stee00998
Class: Metabolism > Biosynthesis of other secondary metabolites
